AMP biosynthesis via de novo pathway in Pontibacillus marinus BH030004 = DSM 16465

Class: Purine metabolism. Proteins placed by automatic annotation (unreviewed entries).

Sub-pathway: AMP from IMP
Step 1 of 2: adenylosuccinate synthase (EC 6.3.4.4). Genes: purA (N783_07055, A0A0A5GDP8)
  IMP + L-aspartate + GTP = N(6)-(1,2-dicarboxyethyl)-AMP + GDP + phosphate + 2 H(+) [RHEA:15753]
Step 2 of 2: adenylosuccinate lyase (EC 4.3.2.2). Genes: N783_07270 (A0A0A5HYI6)
  N(6)-(1,2-dicarboxyethyl)-AMP = fumarate + AMP [RHEA:16853]
  (2S)-2-[5-amino-1-(5-phospho-beta-D-ribosyl)imidazole-4-carboxamido]succinate = 5-amino-1-(5-phospho-beta-D-ribosyl)imidazole-4-carboxamide + fumarate [RHEA:23920]
